Pathway: Lipoic acid metabolism - Cyprinodon variegatus (sheepshead minnow)
KEGG pathway cvg00785
Organism: Cyprinodon variegatus (sheepshead minnow) (Eukaryotes > Animals > Fishes > other Teleostei)
The steps and any description are KEGG's general ones. This genome's genes are matched to them by orthology.
Class: Metabolism > Metabolism of cofactors and vitamins

## Pyruvate oxidation, pyruvate => acetyl-CoA (module M00307, complete in this genome)
1) Pyruvate + Thiamin diphosphate => 2-(alpha-Hydroxyethyl)thiamine diphosphate. Pyruvate + Thiamin diphosphate <=> 2-(alpha-Hydroxyethyl)thiamine diphosphate + CO2 (R00014, EC 1.2.4.1). Catalysed by pyruvate dehydrogenase E1 component subunit alpha: 107081772, 107087715, 107104610; pyruvate dehydrogenase E1 component subunit beta: pdhb (107091220).
2) 2-(alpha-Hydroxyethyl)thiamine diphosphate + Enzyme N6-(lipoyl)lysine <=> [Dihydrolipoyllysine-residue acetyltransferase] S-acetyldihydrolipoyllysine + Thiamin diphosphate (R03270, EC 1.2.4.1). Catalysed by pyruvate dehydrogenase E1 component subunit alpha: 107081772, 107087715, 107104610; pyruvate dehydrogenase E1 component subunit beta: pdhb.
3) [Dihydrolipoyllysine-residue acetyltransferase] S-acetyldihydrolipoyllysine => Acetyl-CoA + Enzyme N6-(dihydrolipoyl)lysine. Acetyl-CoA + Enzyme N6-(dihydrolipoyl)lysine <=> CoA + [Dihydrolipoyllysine-residue acetyltransferase] S-acetyldihydrolipoyllysine (R02569, EC 2.3.1.12). Catalysed by pyruvate dehydrogenase E2 component (dihydrolipoyllysine-residue acetyltransferase): dlat (107089828).
Alternative to steps 1-3: Pyruvate => Acetyl-CoA. Pyruvate + CoA + NAD+ <=> Acetyl-CoA + CO2 + NADH + H+ (R00209, EC 1.2.1.104). Catalysed by pyruvate dehydrogenase E1 component subunit alpha: 107081772, 107087715, 107104610; pyruvate dehydrogenase E1 component subunit beta: pdhb; dihydrolipoyl dehydrogenase: dldh (107083227); pyruvate dehydrogenase E2 component (dihydrolipoyllysine-residue acetyltransferase): dlat.
4) Enzyme N6-(dihydrolipoyl)lysine <=> Enzyme N6-(lipoyl)lysine. Enzyme N6-(dihydrolipoyl)lysine + NAD+ <=> Enzyme N6-(lipoyl)lysine + NADH + H+ (R07618, EC 1.8.1.4). Catalysed by dihydrolipoyl dehydrogenase: dldh.

## Glycine cleavage system (module M00621, complete in this genome)
1) Glycine + Lipoylprotein <=> [Protein]-S8-aminomethyldihydrolipoyllysine + CO2 (R03425, EC 1.4.4.2). Catalysed by glycine cleavage system P protein (glycine dehydrogenase): gldc (107085199).
2) [Protein]-S8-aminomethyldihydrolipoyllysine + Tetrahydrofolate <=> Dihydrolipoylprotein + 5,10-Methylenetetrahydrofolate + Ammonia (R04125, EC 2.1.2.10). Catalysed by glycine cleavage system T protein (aminomethyltransferase): amt (107098941).
3) Dihydrolipoylprotein <=> Lipoylprotein. Dihydrolipoylprotein + NAD+ <=> Lipoylprotein + NADH + H+ (R03815, EC 1.8.1.4). Catalysed by dihydrolipoyl dehydrogenase: dldh.
4) From the substrate of step 2: Glycine + Tetrahydrofolate => Ammonia + 5,10-Methylenetetrahydrofolate. Glycine + Tetrahydrofolate + NAD+ <=> 5,10-Methylenetetrahydrofolate + Ammonia + CO2 + NADH + H+ (R01221, EC 1.4.1.27). Catalysed by glycine cleavage system P protein (glycine dehydrogenase): gldc; dihydrolipoyl dehydrogenase: dldh; glycine cleavage system T protein (aminomethyltransferase): amt; glycine cleavage system H protein: gcshb (107090188), 107090538.

## Lipoic acid biosynthesis, animals and bacteria, octanoyl-ACP => dihydrolipoyl-H => dihydrolipoyl-E2 (module M00883, complete in this genome)
1) Octanoyl-[acp] => [Glycine cleavage system H]-N6-octanoyl-L-lysine. Octanoyl-[acp] + Glycine cleavage system H <=> [Glycine cleavage system H]-N6-octanoyl-L-lysine + Acyl-carrier protein (R12428, EC 2.3.1.181). Catalysed by lipoyl(octanoyl) transferase 2: lipt2 (107091848).
2) [Glycine cleavage system H]-N6-octanoyl-L-lysine => Dihydrolipoylprotein. [Glycine cleavage system H]-N6-octanoyl-L-lysine + [Fe-S] cluster scaffold protein carrying a [4Fe-4S]2+ cluster + 2 S-Adenosyl-L-methionine + 2 Reduced [2Fe-2S] ferredoxin + 8 H+ <=> Dihydrolipoylprotein + [Fe-S] cluster scaffold protein + 2 Hydrogen sulfide + 4 Fe2+ + 2 L-Methionine + 2 5'-Deoxyadenosine + 2 Oxidized [2Fe-2S] ferredoxin (R12424, EC 2.8.1.8). Catalysed by lipoyl synthase: lias (107099101).
3) Dihydrolipoylprotein => Enzyme N6-(dihydrolipoyl)lysine. Dihydrolipoylprotein + Lipoyl-carrier protein E2 <=> Glycine cleavage system H + Enzyme N6-(dihydrolipoyl)lysine (R12432, EC 2.3.1.204). Catalysed by lipoyltransferase 1: lipt1 (107097539).

## Lipoic acid biosynthesis, plants and bacteria, octanoyl-ACP => dihydrolipoyl-E2/H (module M00881, partly present)
1) Octanoyl-[acp] => [Lipoyl-carrier protein E2]-N6-octanoyl-L-lysine. Octanoyl-[acp] + Lipoyl-carrier protein E2 <=> [Lipoyl-carrier protein E2]-N6-octanoyl-L-lysine + Acyl-carrier protein (R12427, EC 2.3.1.181). Catalysed by lipoyltransferase 1: lipt1.
2) [Lipoyl-carrier protein E2]-N6-octanoyl-L-lysine => Enzyme N6-(dihydrolipoyl)lysine. [Lipoyl-carrier protein E2]-N6-octanoyl-L-lysine + [Fe-S] cluster scaffold protein carrying a [4Fe-4S]2+ cluster + 2 S-Adenosyl-L-methionine + 2 Reduced [2Fe-2S] ferredoxin + 8 H+ <=> Enzyme N6-(dihydrolipoyl)lysine + [Fe-S] cluster scaffold protein + 2 Hydrogen sulfide + 4 Fe2+ + 2 L-Methionine + 2 5'-Deoxyadenosine + 2 Oxidized [2Fe-2S] ferredoxin (R12423, EC 2.8.1.8). Catalysed by lipoyl synthase: lias.
3) From the substrate of step 1: Octanoyl-[acp] => [Glycine cleavage system H]-N6-octanoyl-L-lysine. Reaction R12428 (lipt2), as in step 1 of module M00883.
4) [Glycine cleavage system H]-N6-octanoyl-L-lysine => Dihydrolipoylprotein. Reaction R12424 (lias), as in step 2 of module M00883.

## Further reactions
Links Enzyme N6-(dihydrolipoyl)lysine + 2-Methylpropanoyl-CoA and [Dihydrolipoyllysine-residue (2-methylpropanoyl)transferase] S-(2-methylpropanoyl)dihydrolipoyllysine. 2-Methylpropanoyl-CoA + Enzyme N6-(dihydrolipoyl)lysine <=> CoA + [Dihydrolipoyllysine-residue (2-methylpropanoyl)transferase] S-(2-methylpropanoyl)dihydrolipoyllysine (R02662, EC 2.3.1.168). Catalysed by 2-oxoisovalerate dehydrogenase E2 component (dihydrolipoyl transacylase): dbt (107100510).
Links Enzyme N6-(dihydrolipoyl)lysine + (S)-2-Methylbutanoyl-CoA and [Dihydrolipoyllysine-residue (2-methylpropanoyl)transferase] S-(2-methylbutanoyl)dihydrolipoyllysine. (S)-2-Methylbutanoyl-CoA + Enzyme N6-(dihydrolipoyl)lysine <=> CoA + [Dihydrolipoyllysine-residue (2-methylpropanoyl)transferase] S-(2-methylbutanoyl)dihydrolipoyllysine (R03174, EC 2.3.1.168). Catalysed by 2-oxoisovalerate dehydrogenase E2 component (dihydrolipoyl transacylase): dbt.
Links Enzyme N6-(dihydrolipoyl)lysine + 3-Methylbutanoyl-CoA and [Dihydrolipoyllysine-residue (2-methylpropanoyl)transferase] S-(3-methylbutanoyl)dihydrolipoyllysine. 3-Methylbutanoyl-CoA + Enzyme N6-(dihydrolipoyl)lysine <=> CoA + [Dihydrolipoyllysine-residue (2-methylpropanoyl)transferase] S-(3-methylbutanoyl)dihydrolipoyllysine (R04097, EC 2.3.1.168). Catalysed by 2-oxoisovalerate dehydrogenase E2 component (dihydrolipoyl transacylase): dbt.
2-Oxoglutarate + Thiamin diphosphate => 3-Carboxy-1-hydroxypropyl-ThPP. 2-Oxoglutarate + Thiamin diphosphate <=> 3-Carboxy-1-hydroxypropyl-ThPP + CO2 (R00621, EC 1.2.4.2). Catalysed by 2-oxoglutarate dehydrogenase E1 component: 107096598, ogdha (107103149).
3-Carboxy-1-hydroxypropyl-ThPP + Enzyme N6-(lipoyl)lysine <=> [Dihydrolipoyllysine-residue succinyltransferase] S-succinyldihydrolipoyllysine + Thiamin diphosphate (R03316, EC 1.2.4.2). Catalysed by 2-oxoglutarate dehydrogenase E1 component: 107096598, ogdha.
Links Thiamin diphosphate + 3-Methyl-2-oxobutanoic acid and 2-Methyl-1-hydroxypropyl-ThPP. 3-Methyl-2-oxobutanoic acid + Thiamin diphosphate <=> 2-Methyl-1-hydroxypropyl-ThPP + CO2 (R07599, EC 1.2.4.4). Catalysed by 2-oxoisovalerate dehydrogenase E1 component subunit alpha: bckdha (107090653); 2-oxoisovalerate dehydrogenase E1 component subunit beta: bckdhb (107096762).
Links 2-Methyl-1-hydroxypropyl-ThPP + Enzyme N6-(lipoyl)lysine and Thiamin diphosphate + [Dihydrolipoyllysine-residue (2-methylpropanoyl)transferase] S-(2-methylpropanoyl)dihydrolipoyllysine. 2-Methyl-1-hydroxypropyl-ThPP + Enzyme N6-(lipoyl)lysine <=> [Dihydrolipoyllysine-residue (2-methylpropanoyl)transferase] S-(2-methylpropanoyl)dihydrolipoyllysine + Thiamin diphosphate (R07600, EC 1.2.4.4). Catalysed by 2-oxoisovalerate dehydrogenase E1 component subunit alpha: bckdha; 2-oxoisovalerate dehydrogenase E1 component subunit beta: bckdhb.
Links Thiamin diphosphate + 4-Methyl-2-oxopentanoate and 3-Methyl-1-hydroxybutyl-ThPP. 4-Methyl-2-oxopentanoate + Thiamin diphosphate <=> 3-Methyl-1-hydroxybutyl-ThPP + CO2 (R07601, EC 1.2.4.4). Catalysed by 2-oxoisovalerate dehydrogenase E1 component subunit alpha: bckdha; 2-oxoisovalerate dehydrogenase E1 component subunit beta: bckdhb.
Links 3-Methyl-1-hydroxybutyl-ThPP + Enzyme N6-(lipoyl)lysine and Thiamin diphosphate + [Dihydrolipoyllysine-residue (2-methylpropanoyl)transferase] S-(3-methylbutanoyl)dihydrolipoyllysine. 3-Methyl-1-hydroxybutyl-ThPP + Enzyme N6-(lipoyl)lysine <=> [Dihydrolipoyllysine-residue (2-methylpropanoyl)transferase] S-(3-methylbutanoyl)dihydrolipoyllysine + Thiamin diphosphate (R07602, EC 1.2.4.4). Catalysed by 2-oxoisovalerate dehydrogenase E1 component subunit alpha: bckdha; 2-oxoisovalerate dehydrogenase E1 component subunit beta: bckdhb.
Links Thiamin diphosphate + (S)-3-Methyl-2-oxopentanoic acid and 2-Methyl-1-hydroxybutyl-ThPP. (S)-3-Methyl-2-oxopentanoic acid + Thiamin diphosphate <=> 2-Methyl-1-hydroxybutyl-ThPP + CO2 (R07603, EC 1.2.4.4). Catalysed by 2-oxoisovalerate dehydrogenase E1 component subunit alpha: bckdha; 2-oxoisovalerate dehydrogenase E1 component subunit beta: bckdhb.
Links 2-Methyl-1-hydroxybutyl-ThPP + Enzyme N6-(lipoyl)lysine and Thiamin diphosphate + [Dihydrolipoyllysine-residue (2-methylpropanoyl)transferase] S-(2-methylbutanoyl)dihydrolipoyllysine. 2-Methyl-1-hydroxybutyl-ThPP + Enzyme N6-(lipoyl)lysine <=> [Dihydrolipoyllysine-residue (2-methylpropanoyl)transferase] S-(2-methylbutanoyl)dihydrolipoyllysine + Thiamin diphosphate (R07604, EC 1.2.4.4). Catalysed by 2-oxoisovalerate dehydrogenase E1 component subunit alpha: bckdha; 2-oxoisovalerate dehydrogenase E1 component subunit beta: bckdhb.
Thiamin diphosphate + 2-Oxoadipate => 4-Carboxy-1-hydroxybutyryl-ThPP. 2-Oxoadipate + Thiamin diphosphate <=> 4-Carboxy-1-hydroxybutyryl-ThPP + CO2 (R13166, EC 1.2.4.-). Catalysed by 2-oxoadipate dehydrogenase E1 component: dhtkd1 (107095058).
4-Carboxy-1-hydroxybutyryl-ThPP + Enzyme N6-(lipoyl)lysine <=> [Dihydrolipoyllysine-residue succinyltransferase] S-glutaryldihydrolipoyllysine + Thiamin diphosphate (R13167, EC 1.2.4.-). Catalysed by 2-oxoadipate dehydrogenase E1 component: dhtkd1.
[Dihydrolipoyllysine-residue succinyltransferase] S-glutaryldihydrolipoyllysine => Enzyme N6-(dihydrolipoyl)lysine + Glutaryl-CoA. Glutaryl-CoA + Enzyme N6-(dihydrolipoyl)lysine <=> CoA + [Dihydrolipoyllysine-residue succinyltransferase] S-glutaryldihydrolipoyllysine (R02571, EC 2.3.1.61). Catalysed by 2-oxoglutarate dehydrogenase E2 component (dihydrolipoamide succinyltransferase): dlst (107083204), dlst (107092408).
[Dihydrolipoyllysine-residue succinyltransferase] S-succinyldihydrolipoyllysine => Succinyl-CoA + Enzyme N6-(dihydrolipoyl)lysine. Succinyl-CoA + Enzyme N6-(dihydrolipoyl)lysine <=> CoA + [Dihydrolipoyllysine-residue succinyltransferase] S-succinyldihydrolipoyllysine (R02570, EC 2.3.1.61). Catalysed by 2-oxoglutarate dehydrogenase E2 component (dihydrolipoamide succinyltransferase): dlst.
Lipoyl-AMP => Enzyme N6-(lipoyl)lysine. Lipoyl-AMP + Lipoyl-carrier protein E2 <=> Enzyme N6-(lipoyl)lysine + AMP (R12450). Catalysed by lipoyltransferase 1: lipt1.

## Modules complete in this genome
Glycine cleavage system (M00621)
Pyruvate oxidation, pyruvate => acetyl-CoA (M00307)
Lipoic acid biosynthesis, eukaryotes, octanoyl-ACP => dihydrolipoyl-H (M00882)
Lipoic acid biosynthesis, animals and bacteria, octanoyl-ACP => dihydrolipoyl-H => dihydrolipoyl-E2 (M00883)
